Organism: Zostera marina
Source: MapMan bin assignment (PLAZA 5.0)

Genes assigned to this bin (5):
Zosma01g35270, Zosma03g28490, Zosma03g30190, Zosma04g18110, Zosma05g13910

MapMan bin: Cell wall organisation > lignin > monolignol biosynthesis > Cyt-P450 hydroxylase scaffold protein (MSBP)
Identifier: 21.6.1.9
Parent bin: Cell wall organisation > lignin > monolignol biosynthesis
